# Aspergillus egyptiacus (Aspegy1)

Carbohydrate-active enzymes of this genome, by CAZy family (JGI protein ids).
Taxonomy ID: 41743
Lineage: cellular organisms; Eukaryota; Opisthokonta; Fungi; Dikarya; Ascomycota; saccharomyceta; Pezizomycotina; leotiomyceta; Eurotiomycetes; Eurotiomycetidae; Eurotiales; Aspergillaceae; Aspergillus; Aspergillus subgen. Nidulantes
PMID: 40371420
Glycoside Hydrolases (GH) in 197 proteins; GlycosylTransferases (GT) in 101 proteins; Polysaccharide Lyases (PL) in 11 proteins; Carbohydrate Esterases (CE) in 25 proteins; Auxiliary Activitys (AA) in 46 proteins; Carbohydrate-Binding Modules (CBM) in 54 proteins

GH1
  498888
  545287
GH2
  461377
  205618
  539755
  365228
  519953
  551701
GH3
  38638
  549105
  481145
  550248
  551421
  548061
  543862
  541782
  531034
  549257
  551154
  552002
  60717
  461285
  531032
GH5
  493403
  552499
  548867
  544165
  490813
  261568
  552025
GH6
  1071
GH7
  552054
  153855
GH7+CBM1
  382923
GH10
  535103
  540063
  511074
GH11
  550042
GH12
  537478
  21226
GH13
  197445
  545358
  499949
  533984
  543463
  549409
GH13+GH133
  546974
GH13+GT5
  543625
  549407
GH15+CBM20
  536664
GH16
  500946
  54187
  108334
  202392
  548627
  337544
  550188
  542364
  546388
  128220
  446042
  542304
GH17
  377726
  543059
  542667
  277709
  291752
GH18
  544214
  363538
  475107
  498169
  532911
  546655
  543912
  544727
GH18+CBM18+GH18
  346244
GH20
  533047
  308380
GH24
  221384
GH25
  551445
  520516
GH27
  540224
  492033
GH28
  552998
  534211
  549787
  530664
GH31
  549701
  198224
  377243
  552233
  263376
  72302
  54143
GH32
  40878
  536882
GH35
  543421
  316315
GH36
  500920
  536054
GH37
  532868
GH38
  257990
GH43
  548486
  541987
  35827
  535837
  537187
  535864
  548329
  233777
  539239
  535476
  548297
GH43+CBM35
  550168
GH43+CBM91
  547745
  422199
GH45
  355588
GH47
  242089
  531586
  546254
  543103
  312179
GH51
  262681
  1139
GH53
  531606
  534576
GH54
  540107
GH55
  111999
  539910
  532652
  551797
GH55+CBM50
  543938
GH62
  540125
GH63
  62961
GH65
  101570
GH67
  549322
GH71
  549816
  363382
  549693
GH71+CBM24+CBM24
  549098
GH72
  123911
  383634
GH72+CBM43
  202162
  376572
GH75
  107463
  437293
GH76
  18326
  208864
  496439
  531095
GH78
  283625
  539729
GH79
  546498
  531240
GH81
  212606
GH92
  534819
  532610
GH93
  155699
  538643
GH105
  534522
  531245
  550258
GH114
  547184
  496670
GH125
  105302
GH127
  537895
GH128
  491282
GH132
  67447
  410217
GH135
  546076
  548011
  510989
  256875
GH142
  552251
GH154
  138482
GH184
  542916
GHnc
  551372
  15790
  409612
  357850
GHnc+CBM50
  301949
GT1
  549434
  538801
  522365
  548172
  212796
  532705
  139057
  390729
GT2
  519551
  81544
  502372
  147546
  536602
  177349
  427212
  534903
  515898
  150975
  536418
  532544
GT3
  378650
GT4
  510991
  506543
  521900
  485784
  540453
  139767
GT8
  543392
  532197
  324061
  191930
  513209
GT15
  517807
  514942
  492906
GT20
  515395
  524935
  533335
  66181
GT21
  294042
GT22
  535314
  342273
  191254
  24840
GT24
  541894
GT31
  546129
  197696
  265501
GT32
  12929
  300231
  48852
  551627
  537670
  548056
GT33
  533118
GT34
  234009
  163801
GT35
  495653
GT39
  490619
  397897
  205918
GT41
  263395
GT48
  468058
GT50
  365298
GT57
  512391
  493655
GT58
  544481
GT59
  550561
GT62
  534710
  532971
  537468
GT66
  504034
GT69
  496371
  540567
  144555
GT71
  502198
  146572
  344654
  487888
  502825
GT76
  169358
GT90
  542363
GT90+GT8
  536020
GTnc
  238854
  107454
  544115
  542305
  535106
  552596
  541555
  499936
  261585
  540519
  541266
  548794
  344750
  532064
  161510
PL1
  280698
  337739
  338835
  533624
  541661
PL3
  538231
  545424
PL4
  552698
  77058
PL9
  537696
PL26
  552175
CE1
  159406
  107460
CE4
  393573
  505466
  193579
  551901
CE5
  539159
  293367
  117156
  283769
  525219
CE8
  42826
CE9
  543205
CE12
  34798
  491552
CE16
  532241
  531263
  551898
CEnc
  214984
  539523
  375095
  541729
  549269
AA1
  62208
  403372
  543946
  530316
  542730
  540509
AA2
  213872
  535135
AA3
  549117
  550314
  547700
  541761
  527257
  545409
  546149
  480288
  542888
  498366
  552659
  96484
  507677
  87002
  531105
  552531
  549670
AA4
  516560
  537910
  543750
AA6
  509313
AA7
  548998
AA8
  548889
AA8+AA3
  548470
AA9
  545134
  128279
  545364
  546143
  540114
AA9+CBM1
  549213
  549436
  552243
AA11
  264821
  536749
AA13+CBM20
  543521
AA16
  132526
CBM1
  502948
CBM18+CBM18
  545212
CBM18+CBM18+CBM18+GH18
  548473
CBM18+CBM18+GH18
  548662
  553090
CBM18+CE4
  533495
CBM18+GH16
  16163
CBM18+GH18
  540395
  539187
CBM18+GH18+CBM50
  515871
CBM21
  531566
CBM32+AA5
  246666
CBM48
  532948
  519448
CBM48+GH13
  551758
CBM50
  546657
  545203
CBM50+CBM18+GH18
  540623
CBM50+CBM50
  548661
CBM50+CBM50+CBM18+GH18
  550311
  12353
  500962
  542889
  117137
CBM50+CBM50+CBM50
  456321
CBM50+CBM50+CBM50+CBM50
  537453
  117240
  213163
  542930
  550312
CBM50+GH18
  124856
CBM87+CE18
  257125